Glyoxylate cycle in Salinimonas sediminis

Class: Carbohydrate metabolism. Proteins placed by automatic annotation (unreviewed entries).

Sub-pathway: (S)-malate from isocitrate
Step 2 of 2: malate synthase (EC 2.3.3.9). Genes: glcB (D0Y50_13750, A0A346NP58)
  glyoxylate + acetyl-CoA + H2O = (S)-malate + CoA + H(+) [RHEA:18181]
